Organism: Sphingomonas kaistensis. Proteins placed by automatic annotation (unreviewed entries).

Member: 3-hydroxyisobutyrate dehydrogenase (EC 1.1.1.31). Genes: GGQ97_002546 (A0A7X5Y8H2)
  3-hydroxy-2-methylpropanoate + NAD(+) = 2-methyl-3-oxopropanoate + NADH + H(+) [RHEA:17681]

Pathway: L-valine degradation (amino-acid degradation) in Sphingomonas kaistensis.
